1,4-dihydroxy-2-naphthoate biosynthesis in Gemmatimonas aurantiaca T-27

Class: Quinol/quinone metabolism. Proteins placed by automatic annotation (unreviewed entries).

Other members. Genes: menC (GAU_2030, C1A995)
